Coenzyme A biosynthesis in Runella aurantiaca

Class: Cofactor biosynthesis. Proteins placed by automatic annotation (unreviewed entries).

Sub-pathway: CoA from (R)-pantothenate
Step 1 of 5: pantothenate kinase (EC 2.7.1.33). Genes: coaX (DVG78_19630, A0A369I9J5), coaX (DVG78_10540, A0A369IC60)
  (R)-pantothenate + ATP = (R)-4'-phosphopantothenate + ADP + H(+) [RHEA:16373]
Step 3 of 5: phosphopantothenoylcysteine decarboxylase (EC 4.1.1.36); phosphopantothenate--cysteine ligase (CTP) (EC 6.3.2.5). Genes: coaBC (DVG78_21425, A0A369I240)
  N-[(R)-4-phosphopantothenoyl]-L-cysteine + H(+) = (R)-4'-phosphopantetheine + CO2 [RHEA:16793]
  (R)-4'-phosphopantothenate + L-cysteine + CTP = N-[(R)-4-phosphopantothenoyl]-L-cysteine + CMP + diphosphate + H(+) [RHEA:19397]
Step 4 of 5: pantetheine-phosphate adenylyltransferase (EC 2.7.7.3). Genes: coaD (DVG78_09230, A0A369IDB8)
  (R)-4'-phosphopantetheine + ATP + H(+) = 3'-dephospho-CoA + diphosphate [RHEA:19801]
Step 5 of 5: dephospho-CoA kinase (EC 2.7.1.24). Genes: coaE (DVG78_15465, A0A369IEC1)
  3'-dephospho-CoA + ATP = ADP + CoA + H(+) [RHEA:18245]
